Molybdopterin biosynthesis in Flavobacterium sandaracinum

Class: Cofactor biosynthesis. Proteins placed by automatic annotation (unreviewed entries).

Member: molybdopterin adenylyltransferase (EC 2.7.7.75). Genes: E0F91_11385 (A0A4R5CYN9)
  molybdopterin + ATP + H(+) = adenylyl-molybdopterin + diphosphate [RHEA:31331]
Member: molybdopterin molybdotransferase (EC 2.10.1.1). Genes: E0F91_11420 (A0A4R5CU95)
  adenylyl-molybdopterin + molybdate = Mo-molybdopterin + AMP + H(+) [RHEA:35047]
Member: GTP 3',8-cyclase (EC 4.1.99.22). Genes: moaA (E0F91_11380, A0A4R5CR29)
  GTP + AH2 + S-adenosyl-L-methionine = (8S)-3',8-cyclo-7,8-dihydroguanosine 5'-triphosphate + 5'-deoxyadenosine + L-methionine + A + H(+) [RHEA:49576]
